Clusters of the STRING functional association network
Organism: Vibrio harveyi

MotA/TolQ/ExbB proton channel family, and Protein of unknown function (DUF3450): AMG01257.1, AMG01258.1, AMG01259.1, AMG01260.1, AMG01261.1
Mixed, incl. Putative MotA/TolQ/ExbB family protein, and Uncharacterised conserved protein UCP028069: AMG00081.1, AMG00082.1, AMG00084.1, tonB2, AMG00086.1
Mixed, incl. Bacteriocin transport, and Biopolymer transport protein ExbD/TolR: YbgC, tolQ, tolR, tolA, tolB, pal, ygbF, AMF99893.1, exbD, exbB
Mixed, incl. Tetratricopeptide repeat, and Protein domain specific binding: tolQ, tolR, tolB, pal, ygbF
Mixed, incl. Exoribonuclease activity, and Helicase-associated domain: rpsA, rnt, pnp, hrpB, rnr, rhlB, rph, rnd, AMF99199.1, AMF99455.1, tmcA, AMG01017.1, rnb, AMG01041.1
Mixed, incl. HlyD family secretion protein, and Multidrug efflux transporter AcrB TolC docking domain, DN/DC subdomains: AMF96540.1, AMF96541.1, AMF96562.1, AMF96563.1, AMF96564.1, AMF96867.1, AMF96869.1, AMF96870.1, AMF96878.1, AMF99373.1, macB, AMF96880.1, AMF96881.1, AMF96882.1, AMF96883.1, AMF96884.1, AMF96885.1, AMF96915.1, AMF96916.1, AMF97382.1, AMF97383.1, erpA, AMF97386.1, rsmC, AMF97977.1, AMF97978.1, tolC, AMF98815.1, AMF98816.1, acrA, acrB, AMF99116.1, AMF99117.1, AMF99118.1, AMF99280.1, AMF99281.1, AMF99745.1, AMF99746.1, AMG00012.1, AMG00013.1, AMG00298.1, AMG00299.1, AMG00300.1, AMG00314.1, AMG00315.1, AMG00316.1, AMG00495.1, bepG, AMG00720.1, AMG00721.1, AMG00722.1, AMG00723.1
Mixed, incl. HlyD family secretion protein, and Multidrug efflux transporter AcrB TolC docking domain, DN/DC subdomains: AMF96540.1, AMF96541.1, AMF96562.1, AMF96563.1, AMF96564.1, AMF96867.1, AMF96869.1, AMF96870.1, AMF96878.1, AMF99373.1, macB, AMF96880.1, AMF96881.1, AMF96882.1, AMF96883.1, AMF96884.1, AMF96885.1, AMF96915.1, AMF96916.1, AMF97977.1, AMF97978.1, tolC, AMF98815.1, AMF98816.1, acrA, acrB, AMF99116.1, AMF99117.1, AMF99118.1, AMF99280.1, AMF99281.1, AMF99745.1, AMF99746.1, AMG00012.1, AMG00013.1, AMG00314.1, AMG00315.1, AMG00316.1, AMG00495.1, bepG, AMG00720.1, AMG00721.1, AMG00722.1, AMG00723.1
Mixed, incl. HlyD family secretion protein, and Multidrug efflux transporter AcrB TolC docking domain, DN/DC subdomains: AMF96540.1, AMF96541.1, AMF96878.1, AMF99373.1, macB, AMF96880.1, AMF96881.1, AMF96882.1, AMF96883.1, AMF96884.1, AMF96885.1, AMF96915.1, AMF96916.1, AMF97977.1, AMF97978.1, tolC, AMF98815.1, AMF98816.1, acrA, acrB, AMF99116.1, AMF99117.1, AMF99118.1, AMF99280.1, AMF99281.1, AMF99745.1, AMF99746.1, AMG00012.1, AMG00013.1, AMG00314.1, AMG00315.1, AMG00316.1, AMG00495.1, bepG, AMG00720.1, AMG00721.1, AMG00722.1, AMG00723.1
Exoribonuclease activity, and Helicase-associated domain: rpsA, rnt, rnr, rph, rnd, AMF99199.1, AMF99455.1, tmcA
HlyD family secretion protein, and Multidrug efflux transporter AcrB TolC docking domain, DN/DC subdomains: AMF96540.1, AMF96541.1, AMF96915.1, AMF96916.1, AMF97977.1, AMF97978.1, tolC, AMF98815.1, AMF98816.1, acrA, acrB, AMF99116.1, AMF99117.1, AMF99118.1, AMF99280.1, AMF99281.1, AMF99745.1, AMF99746.1, AMG00012.1, AMG00013.1, AMG00314.1, AMG00315.1, AMG00316.1, AMG00495.1, bepG, AMG00720.1, AMG00721.1, AMG00722.1, AMG00723.1
MMPL family, and RND efflux pump, membrane fusion protein: AMF96540.1, AMF96541.1, AMF96915.1, AMF96916.1, AMF97977.1, AMF97978.1, tolC, AMF98815.1, AMF98816.1, acrA, acrB, AMF99116.1, AMF99117.1, AMF99118.1, AMF99280.1, AMF99281.1, AMG00314.1, AMG00315.1, AMG00316.1, AMG00495.1, bepG
MMPL family, and Efflux pump complex: AMF96540.1, AMF96541.1, AMF96915.1, AMF96916.1, AMF97977.1, AMF97978.1, tolC, AMF98815.1, AMF98816.1, acrA, acrB
Mixed, incl. Hydrophobe/amphiphile efflux-1 HAE1, and Type I secretion outer membrane protein, TolC: AMF96915.1, AMF96916.1, tolC, acrA, acrB
Multidrug efflux transporter AcrB TolC docking domain, DN/DC subdomains, and RND efflux pump, membrane fusion protein: AMF99116.1, AMF99117.1, AMF99118.1, AMF99280.1, AMF99281.1, AMG00314.1, AMG00315.1, AMG00316.1, AMG00495.1, bepG
Efflux pump complex, and AcrB/AcrD/AcrF family: AMF99116.1, AMF99117.1, AMF99118.1, AMF99280.1, AMF99281.1
Mixed, incl. Sterol-sensing domain, and Palmitate: AMG00314.1, AMG00315.1, AMG00316.1, AMG00495.1, bepG
MacB-like periplasmic core domain, and Antibiotic resistance: macB, AMF96880.1, AMF96881.1, AMF96882.1, AMF96883.1
Mixed, incl. FeS cluster insertion protein, and Methyltransferase small domain N-terminal: AMF97382.1, AMF97383.1, erpA, AMF97386.1, rsmC
Mostly uncharacterized, incl. Efflux transmembrane transporter activity, and ABC-2 family transporter protein: AMF96446.1, AMF96447.1, AMF96448.1, AMF96449.1, AMF96450.1, AMF96462.1, AMF97283.1, AMF97617.1, AMF97722.1, AMF98071.1, AMF98191.1, AMF98257.1, AMF98864.1, yiaW, yiaV, AMF99627.1, AMF99628.1, AMF99629.1, AMF99630.1, AMF99631.1, AMF99632.1, AMF99633.1, AMF99634.1, AMF99635.1, AMF99787.1, AMG00361.1, AMG00362.1, AMG00699.1, AMG00709.1, AMG00724.1, AMG00840.1, AMG00841.1, AMG00842.1, AMG00843.1, AMG00869.1, AMG01457.1, AMG01226.1, AMG01227.1
Mostly uncharacterized, incl. ABC-2 family transporter protein, and Protein of unknown function DUF3360: AMF96446.1, AMF96447.1, AMF96448.1, AMF96449.1, AMF96450.1, AMF96462.1, AMF97283.1, AMF97617.1, AMF97722.1, AMF98071.1, AMF98191.1, AMF98257.1, AMF98864.1, yiaW, yiaV, AMF99787.1, AMG00361.1, AMG00362.1, AMG00699.1, AMG00709.1, AMG00724.1, AMG00840.1, AMG00841.1, AMG00842.1, AMG00843.1, AMG00869.1, AMG01457.1, AMG01226.1, AMG01227.1
Mixed, incl. ABC-2 family transporter protein, and Protein of unknown function DUF3360: AMF96446.1, AMF96447.1, AMF96448.1, AMF96449.1, AMF96450.1, AMF96462.1, AMF98864.1, yiaW, yiaV, AMG00361.1, AMG00362.1, AMG00699.1, AMG01457.1, AMG01226.1, AMG01227.1
Mixed, incl. ABC-2 family transporter protein, and ABC-2 type transporter: AMF96447.1, AMF96448.1, AMF96449.1, AMF96450.1, AMG01457.1, AMG01226.1, AMG01227.1
Protein of unknown function (DUF3302), and Protein of unknown function DUF3360: AMF98864.1, yiaW, yiaV, AMG00361.1, AMG00362.1
Mostly uncharacterized, incl. Lipase (class 3), and Acyltransferase 3 domain: AMF97283.1, AMF97617.1, AMF97722.1, AMF98071.1, AMF98191.1, AMF98257.1, AMF99787.1, AMG00709.1, AMG00724.1, AMG00840.1, AMG00841.1, AMG00842.1, AMG00843.1, AMG00869.1
Mixed, incl. Lipase (class 3), and Acyltransferase 3 domain: AMF98071.1, AMF98191.1, AMF98257.1, AMF99787.1, AMG00724.1, AMG00869.1
Mixed, incl. Ion channel, and AI-2E family transporter: AMF99630.1, AMF99631.1, AMF99632.1, AMF99633.1, AMF99634.1, AMF99635.1
Mixed, incl. Type 1 protein exporter, and Calcium ion binding: AMF96403.1, AMF96404.1, AMF96405.1, AMF96832.1, AMF99323.1, AMF99324.1, maa, AMF99468.1, AMF99469.1, AMF99470.1, AMF99910.1, AMF99911.1, AMF99912.1, AMF99913.1, AMG00520.1, AMG00521.1, AMG00522.1, AMG00523.1, AMG00525.1, AMG00526.1
Mixed, incl. Type I secretion membrane fusion protein, HlyD family, and Type 1 protein exporter: AMF96403.1, AMF96832.1, AMF99323.1, AMF99324.1, AMF99910.1, AMF99911.1, AMF99912.1, AMF99913.1, AMG00520.1, AMG00521.1, AMG00522.1, AMG00523.1, AMG00525.1, AMG00526.1
Mixed, incl. Type I secretion outer membrane protein, TolC, and Type I secretion membrane fusion protein, HlyD family: AMF99323.1, AMF99910.1, AMF99911.1, AMF99912.1, AMF99913.1
Type I secretion membrane fusion protein, HlyD family, and Type 1 protein exporter: AMG00521.1, AMG00522.1, AMG00523.1, AMG00525.1, AMG00526.1
Mixed, incl. MerR-type HTH domain, and P-type ATPase, haloacid dehalogenase domain: fieF, zntR, AMF97766.1, AMF97897.1, bus5, copA, yloB, zntA, AMF98988.1, AMF98989.1, AMF99035.1, sodC, AMF99922.1, AMG00676.1, cueR, AMG01241.1, AMG01242.1, czcA, AMG01244.1
Mixed, incl. P-type ATPase, haloacid dehalogenase domain, and Cupredoxin: fieF, AMF97897.1, bus5, copA, yloB, zntA, sodC, AMG01241.1, AMG01242.1, czcA, AMG01244.1
Cupredoxin, and AcrB/AcrD/AcrF family: AMF97897.1, AMG01241.1, AMG01242.1, czcA, AMG01244.1
P-type ATPase, haloacid dehalogenase domain, and Zinc ion homeostasis: fieF, copA, yloB, zntA, sodC
MerR-type HTH domain, and 3-hydroxyisobutyrate dehydrogenase-like, NAD-binding domain: AMF98988.1, AMF98989.1, AMF99035.1, AMF99922.1, AMG00676.1, cueR
Mixed, incl. Lipoprotein localization, and AttH domain: lolC, lolD, lolE, lolA, AL538_16240, AMF99162.1, AMF99163.1, AMF99493.1, AMF99805.1, AMF99806.1, AMF99807.1, AMF99808.1, AMF99809.1, AMF99810.1, AMF99811.1, AMF99812.1, AMF99869.1, AMF99870.1, AMF99871.1, AMF99872.1, AMF99873.1, AMF99874.1, AMF99875.1, AMF99877.1, AMF99878.1, AMG00210.1, AMG00211.1, AMG00212.1, AMG00213.1, AMG00214.1, AMG00215.1, AMG00216.1, AMG00219.1, AMG00514.1, AMG00515.1, AMG00516.1, AMG00517.1, AMG00518.1
Mixed, incl. Prohibitin homologues, and tRNA threonylcarbamoyladenosine modification: hflB, hflC, hflK, AMF97691.1, miaA, AMF97695.1, tsaE, TsaB
Mixed, incl. Lipoprotein localization, and Outer membrane lipoprotein-sorting protein: lolC, lolD, lolE, lolA, AL538_16240, AMF99162.1, AMF99163.1, AMF99493.1, AMF99869.1, AMF99870.1, AMF99871.1, AMF99872.1, AMF99873.1, AMF99874.1, AMF99875.1, AMF99877.1, AMF99878.1, AMG00210.1, AMG00211.1, AMG00212.1, AMG00213.1, AMG00214.1, AMG00215.1, AMG00216.1, AMG00219.1, AMG00514.1, AMG00515.1, AMG00516.1, AMG00517.1, AMG00518.1
Mixed, incl. Lipoprotein transport, and AttH domain: lolC, lolD, lolE, lolA, AL538_16240, AMF99162.1, AMF99163.1, AMF99493.1, AMG00210.1, AMG00211.1, AMG00212.1, AMG00213.1, AMG00214.1, AMG00215.1, AMG00216.1, AMG00219.1, AMG00514.1, AMG00515.1, AMG00516.1, AMG00517.1, AMG00518.1
Lipoprotein localization to membrane, and Outer membrane lipoprotein-sorting protein: lolC, lolD, lolE, lolA, AMF99493.1, AMG00514.1, AMG00515.1, AMG00516.1, AMG00517.1, AMG00518.1
